One subsystem of AGORA2 Pseudomonas putida PC2, a genome-scale metabolic model of Pseudomonas putida PC2, version 2.01: 4 reactions and 5 genes.
Reactions are grouped by the subsystem they have in other AGORA2 strains.

reaction | equation | compartment | EC | gene rule | PMID
GTP Cyclohydrolase I | GTP + H2O => 7,8-dihydroneopterin 3-triphosphate(4-) + Formate + H+ | cytoplasm | 3.5.4.16 | Pseudomonas_putida_PC2__.RAST.CDS.3602 or Pseudomonas_putida_PC2__.RAST.CDS.4212 or Pseudomonas_putida_PC2__.RAST.CDS.395 | -
Tetrahydrobiopterin-4A-Carbinolamine Dehydratase | 4a-hydroxytetrahydrobiopterin => 6,7-dihydrobiopterin + H2O | cytoplasm | - | Pseudomonas_putida_PC2__.RAST.CDS.4153 | -
6, 7-Dihydropteridine Reductase | 6,7-dihydrobiopterin + H+ + NADH => NAD+ + 5,6,7,8-tetrahydrobiopterin | cytoplasm | 1.5.1.34 | Pseudomonas_putida_PC2__.RAST.CDS.3280 | -
NADPH:6, 7-Dihydropteridine Oxidoreductase Ec:1.5.1.34 | 6,7-dihydrobiopterin + H+ + NADPH => NADP+ + 5,6,7,8-tetrahydrobiopterin | cytoplasm | - | Pseudomonas_putida_PC2__.RAST.CDS.3280 | -

Genes: Pseudomonas_putida_PC2__.RAST.CDS.3280, Pseudomonas_putida_PC2__.RAST.CDS.3602, Pseudomonas_putida_PC2__.RAST.CDS.4212, Pseudomonas_putida_PC2__.RAST.CDS.395, Pseudomonas_putida_PC2__.RAST.CDS.4153

Subsystem: Tetrahydrobiopterin metabolism